Organism: Allium sativum
Source: MapMan bin assignment (PLAZA 5.0)

MSH2-x heterodimer components (5):
Asa3G00014, Asa6G00725, Asa6G01736, Asa8G01369, Asa8G06061

MLH1-PMS1 heterodimer (2):
Asa6G04128, Asa6G03607

MapMan bin: DNA damage response > mismatch repair (MMR)
Identifier: 14.7
Parent bin: DNA damage response
Child terms with annotated genes: DNA damage response > mismatch repair (MMR) > MSH2-x mismatch repair heterodimer components (5); DNA damage response > mismatch repair (MMR) > MLH1-PMS1 heterodimer (2)
